D-ribose degradation in Fusarium tjaetaba

Class: Carbohydrate metabolism. Proteins placed by automatic annotation (unreviewed entries).

Sub-pathway: D-ribose 5-phosphate from beta-D-ribopyranose
Step 2 of 2: ribokinase (EC 2.7.1.15). Genes: FTJAE_7396 (A0A8H5VS96), FTJAE_4865 (A0A8H5VVZ0)
  D-ribose + ATP = D-ribose 5-phosphate + ADP + H(+) [RHEA:13697]
